Organism: Enemella evansiae. Proteins placed by automatic annotation (unreviewed entries).

Member: UDP-N-acetylglucosamine diphosphorylase (EC 2.7.7.23); glucosamine-1-phosphate N-acetyltransferase (EC 2.3.1.157). Genes: glmU (CGZ94_11245, A0A255GCW3)
  N-acetyl-alpha-D-glucosamine 1-phosphate + UTP + H(+) = UDP-N-acetyl-alpha-D-glucosamine + diphosphate [RHEA:13509]
  alpha-D-glucosamine 1-phosphate + acetyl-CoA = N-acetyl-alpha-D-glucosamine 1-phosphate + CoA + H(+) [RHEA:13725]

Pathway: LPS lipid A biosynthesis (bacterial outer membrane biogenesis) in Enemella evansiae.
